Organism: Fragaria vesca
Source: PlantRegMap
Method: promoter motif matches that lie in conserved elements or pass the FunTFBS conservation filter

Targets with a functional binding site (FunTFBS) (190):
gene18855-v1.0-hybrid, gene26058-v1.0-hybrid, gene16362-v1.0-hybrid, gene19885-v1.0-hybrid, gene17084-v1.0-hybrid, gene05285-v1.0-hybrid, gene08568-v1.0-hybrid, gene03563-v1.0-hybrid, gene02173-v1.0-hybrid, gene30522-v1.0-hybrid, gene32641-v1.0-hybrid, gene16284-v1.0-hybrid, gene06318-v1.0-hybrid, gene09498-v1.0-hybrid, gene02526-v1.0-hybrid, gene19886-v1.0-hybrid, gene05704-v1.0-hybrid, gene11215-v1.0-hybrid, gene18375-v1.0-hybrid, gene24654-v1.0-hybrid, gene13404-v1.0-hybrid, gene17124-v1.0-hybrid, gene12269-v1.0-hybrid, gene32139-v1.0-hybrid, gene17041-v1.0-hybrid,
gene09338-v1.0-hybrid, gene20089-v1.0-hybrid, gene09861-v1.0-hybrid, gene24808-v1.0-hybrid, gene28441-v1.0-hybrid, gene23581-v1.0-hybrid, gene10949-v1.0-hybrid, gene00806-v1.0-hybrid, gene13722-v1.0-hybrid, gene21025-v1.0-hybrid, gene32642-v1.0-hybrid, gene26665-v1.0-hybrid, gene05705-v1.0-hybrid, gene21310-v1.0-hybrid, gene24056-v1.0-hybrid, gene17177-v1.0-hybrid, gene20830-v1.0-hybrid, gene12103-v1.0-hybrid, gene23431-v1.0-hybrid, gene21155-v1.0-hybrid, gene20913-v1.0-hybrid, gene18214-v1.0-hybrid, gene11520-v1.0-hybrid, gene29739-v1.0-hybrid, gene20381-v1.0-hybrid,
gene07426-v1.0-hybrid, gene24823-v1.0-hybrid, gene15221-v1.0-hybrid, gene15990-v1.0-hybrid, gene23253-v1.0-hybrid, gene08631-v1.0-hybrid, gene24000-v1.0-hybrid, gene07923-v1.0-hybrid, gene13078-v1.0-hybrid, gene04306-v1.0-hybrid, gene14691-v1.0-hybrid, gene16500-v1.0-hybrid, gene06348-v1.0-hybrid, gene07504-v1.0-hybrid, gene18450-v1.0-hybrid, gene09020-v1.0-hybrid, gene13826-v1.0-hybrid, gene23871-v1.0-hybrid, gene03876-v1.0-hybrid, gene12375-v1.0-hybrid, gene21265-v1.0-hybrid, gene20914-v1.0-hybrid, gene31111-v1.0-hybrid, gene20849-v1.0-hybrid, gene05481-v1.0-hybrid,
gene20435-v1.0-hybrid, gene25122-v1.0-hybrid, gene20117-v1.0-hybrid, gene06637-v1.0-hybrid, gene04506-v1.0-hybrid, gene20600-v1.0-hybrid, gene34325-v1.0-hybrid, gene26946-v1.0-hybrid, gene32089-v1.0-hybrid, gene02093-v1.0-hybrid, gene11286-v1.0-hybrid, gene22408-v1.0-hybrid, gene25920-v1.0-hybrid, gene19376-v1.0-hybrid, gene25819-v1.0-hybrid, gene19590-v1.0-hybrid, gene29836-v1.0-hybrid, gene09578-v1.0-hybrid, gene06106-v1.0-hybrid, gene16926-v1.0-hybrid, gene05781-v1.0-hybrid, gene06063-v1.0-hybrid, gene01326-v1.0-hybrid, gene00826-v1.0-hybrid, gene14546-v1.0-hybrid,
gene25550-v1.0-hybrid, gene27084-v1.0-hybrid, gene22646-v1.0-hybrid, gene22479-v1.0-hybrid, gene13645-v1.0-hybrid, gene13366-v1.0-hybrid, gene09535-v1.0-hybrid, gene02142-v1.0-hybrid, gene08077-v1.0-hybrid, gene32119-v1.0-hybrid, gene02525-v1.0-hybrid, gene02684-v1.0-hybrid, gene07490-v1.0-hybrid, gene01715-v1.0-hybrid, gene11420-v1.0-hybrid, gene18385-v1.0-hybrid, gene02457-v1.0-hybrid, gene12376-v1.0-hybrid, gene31856-v1.0-hybrid, gene34399-v1.0-hybrid, gene32651-v1.0-hybrid, gene02513-v1.0-hybrid, gene15223-v1.0-hybrid, gene12077-v1.0-hybrid, gene02456-v1.0-hybrid,
gene30947-v1.0-hybrid, gene23592-v1.0-hybrid, gene27778-v1.0-hybrid, gene32657-v1.0-hybrid, gene34660-v1.0-hybrid, gene01235-v1.0-hybrid, gene02048-v1.0-hybrid, gene15490-v1.0-hybrid, gene08741-v1.0-hybrid, gene29333-v1.0-hybrid, gene01753-v1.0-hybrid, gene31794-v1.0-hybrid, gene11697-v1.0-hybrid, gene24807-v1.0-hybrid, gene02598-v1.0-hybrid, gene08786-v1.0-hybrid, gene19158-v1.0-hybrid, gene26325-v1.0-hybrid, gene02172-v1.0-hybrid, gene25643-v1.0-hybrid, gene21280-v1.0-hybrid, gene32455-v1.0-hybrid, gene33849-v1.0-hybrid, gene19157-v1.0-hybrid, gene29500-v1.0-hybrid,
gene17506-v1.0-hybrid, gene13610-v1.0-hybrid, gene11021-v1.0-hybrid, gene07742-v1.0-hybrid, gene10668-v1.0-hybrid, gene16572-v1.0-hybrid, gene29738-v1.0-hybrid, gene13349-v1.0-hybrid, gene22862-v1.0-hybrid, gene20505-v1.0-hybrid, gene28684-v1.0-hybrid, gene16990-v1.0-hybrid, gene08917-v1.0-hybrid, gene05500-v1.0-hybrid, gene14721-v1.0-hybrid, gene22467-v1.0-hybrid, gene13225-v1.0-hybrid, gene09494-v1.0-hybrid, gene16040-v1.0-hybrid, gene29514-v1.0-hybrid, gene01761-v1.0-hybrid, gene15747-v1.0-hybrid, gene31204-v1.0-hybrid, gene32129-v1.0-hybrid, gene16780-v1.0-hybrid,
gene01721-v1.0-hybrid, gene00558-v1.0-hybrid, gene24044-v1.0-hybrid, gene01120-v1.0-hybrid, gene11313-v1.0-hybrid, gene13254-v1.0-hybrid, gene07954-v1.0-hybrid, gene32298-v1.0-hybrid, gene24010-v1.0-hybrid, gene30747-v1.0-hybrid, gene20759-v1.0-hybrid, gene08663-v1.0-hybrid, gene01861-v1.0-hybrid, gene12678-v1.0-hybrid, gene28181-v1.0-hybrid

Targets with a motif in a conserved element (890):
gene29769-v1.0-hybrid gene04414-v1.0-hybrid gene08075-v1.0-hybrid gene11714-v1.0-hybrid gene27630-v1.0-hybrid gene11788-v1.0-hybrid gene23174-v1.0-hybrid gene08190-v1.0-hybrid gene14684-v1.0-hybrid gene13513-v1.0-hybrid gene30665-v1.0-hybrid gene31089-v1.0-hybrid gene07912-v1.0-hybrid gene32202-v1.0-hybrid gene27000-v1.0-hybrid gene17787-v1.0-hybrid gene20461-v1.0-hybrid gene34637-v1.0-hybrid gene12688-v1.0-hybrid gene08489-v1.0-hybrid gene29404-v1.0-hybrid gene11158-v1.0-hybrid gene20864-v1.0-hybrid gene10827-v1.0-hybrid gene14886-v1.0-hybrid
gene28343-v1.0-hybrid gene23660-v1.0-hybrid gene31192-v1.0-hybrid gene30602-v1.0-hybrid gene23863-v1.0-hybrid gene13266-v1.0-hybrid gene19573-v1.0-hybrid gene21342-v1.0-hybrid gene20990-v1.0-hybrid gene27209-v1.0-hybrid gene31679-v1.0-hybrid gene20299-v1.0-hybrid gene02213-v1.0-hybrid gene01771-v1.0-hybrid gene03793-v1.0-hybrid gene18441-v1.0-hybrid gene26337-v1.0-hybrid gene18778-v1.0-hybrid gene32677-v1.0-hybrid gene03324-v1.0-hybrid gene29887-v1.0-hybrid gene23903-v1.0-hybrid gene00726-v1.0-hybrid gene17888-v1.0-hybrid gene07517-v1.0-hybrid
gene08695-v1.0-hybrid gene29701-v1.0-hybrid gene30179-v1.0-hybrid gene17879-v1.0-hybrid gene17424-v1.0-hybrid gene15487-v1.0-hybrid gene24433-v1.0-hybrid gene27701-v1.0-hybrid gene01821-v1.0-hybrid gene10380-v1.0-hybrid gene08362-v1.0-hybrid gene08195-v1.0-hybrid gene24095-v1.0-hybrid gene29438-v1.0-hybrid gene02046-v1.0-hybrid gene17065-v1.0-hybrid gene26935-v1.0-hybrid gene24096-v1.0-hybrid gene21195-v1.0-hybrid gene11383-v1.0-hybrid gene27599-v1.0-hybrid gene27750-v1.0-hybrid gene18145-v1.0-hybrid gene32303-v1.0-hybrid gene03493-v1.0-hybrid
gene30914-v1.0-hybrid gene11045-v1.0-hybrid gene01186-v1.0-hybrid gene05693-v1.0-hybrid gene07941-v1.0-hybrid gene09076-v1.0-hybrid gene23980-v1.0-hybrid gene26647-v1.0-hybrid gene32190-v1.0-hybrid gene13267-v1.0-hybrid gene20267-v1.0-hybrid gene01667-v1.0-hybrid gene00602-v1.0-hybrid gene30893-v1.0-hybrid gene21782-v1.0-hybrid gene11375-v1.0-hybrid gene03681-v1.0-hybrid gene03427-v1.0-hybrid gene02212-v1.0-hybrid gene24858-v1.0-hybrid gene31900-v1.0-hybrid gene18508-v1.0-hybrid gene01041-v1.0-hybrid gene18387-v1.0-hybrid gene31695-v1.0-hybrid
gene10639-v1.0-hybrid gene21705-v1.0-hybrid gene34429-v1.0-hybrid gene22034-v1.0-hybrid gene15167-v1.0-hybrid gene24689-v1.0-hybrid gene18107-v1.0-hybrid gene24174-v1.0-hybrid gene17613-v1.0-hybrid gene00744-v1.0-hybrid gene09862-v1.0-hybrid gene02520-v1.0-hybrid gene08430-v1.0-hybrid gene27457-v1.0-hybrid gene16244-v1.0-hybrid gene23733-v1.0-hybrid gene16505-v1.0-hybrid gene26149-v1.0-hybrid gene11389-v1.0-hybrid gene05183-v1.0-hybrid gene26054-v1.0-hybrid gene28947-v1.0-hybrid gene09397-v1.0-hybrid gene10243-v1.0-hybrid gene23657-v1.0-hybrid
gene11750-v1.0-hybrid gene12612-v1.0-hybrid gene28547-v1.0-hybrid gene03303-v1.0-hybrid gene01328-v1.0-hybrid gene27819-v1.0-hybrid gene29711-v1.0-hybrid gene28330-v1.0-hybrid gene30201-v1.0-hybrid gene05837-v1.0-hybrid gene11858-v1.0-hybrid gene16777-v1.0-hybrid gene13611-v1.0-hybrid gene16806-v1.0-hybrid gene29097-v1.0-hybrid gene08785-v1.0-hybrid gene17975-v1.0-hybrid gene12473-v1.0-hybrid gene13538-v1.0-hybrid gene20730-v1.0-hybrid gene02470-v1.0-hybrid gene01033-v1.0-hybrid gene12400-v1.0-hybrid gene16832-v1.0-hybrid gene11108-v1.0-hybrid
gene24932-v1.0-hybrid gene30426-v1.0-hybrid gene16683-v1.0-hybrid gene19891-v1.0-hybrid gene01669-v1.0-hybrid gene22042-v1.0-hybrid gene30085-v1.0-hybrid gene03548-v1.0-hybrid gene08770-v1.0-hybrid gene11792-v1.0-hybrid gene26845-v1.0-hybrid gene03179-v1.0-hybrid gene29702-v1.0-hybrid gene30955-v1.0-hybrid gene02670-v1.0-hybrid gene15883-v1.0-hybrid gene14924-v1.0-hybrid gene29743-v1.0-hybrid gene28180-v1.0-hybrid gene11989-v1.0-hybrid gene05182-v1.0-hybrid gene20965-v1.0-hybrid gene07957-v1.0-hybrid gene16157-v1.0-hybrid gene04890-v1.0-hybrid
gene23256-v1.0-hybrid gene26909-v1.0-hybrid gene15142-v1.0-hybrid gene12066-v1.0-hybrid gene21415-v1.0-hybrid gene24882-v1.0-hybrid gene14994-v1.0-hybrid gene17076-v1.0-hybrid gene13176-v1.0-hybrid gene25786-v1.0-hybrid gene16526-v1.0-hybrid gene21763-v1.0-hybrid gene15994-v1.0-hybrid gene11157-v1.0-hybrid gene28997-v1.0-hybrid gene28954-v1.0-hybrid gene11101-v1.0-hybrid gene18626-v1.0-hybrid gene16669-v1.0-hybrid gene20329-v1.0-hybrid gene07656-v1.0-hybrid gene20860-v1.0-hybrid gene25729-v1.0-hybrid gene09102-v1.0-hybrid gene20470-v1.0-hybrid
gene20118-v1.0-hybrid gene21395-v1.0-hybrid gene07892-v1.0-hybrid gene34169-v1.0-hybrid gene30406-v1.0-hybrid gene30084-v1.0-hybrid gene12224-v1.0-hybrid gene12308-v1.0-hybrid gene13211-v1.0-hybrid gene32527-v1.0-hybrid gene00583-v1.0-hybrid gene00876-v1.0-hybrid gene31205-v1.0-hybrid gene08867-v1.0-hybrid gene29084-v1.0-hybrid gene09015-v1.0-hybrid gene21247-v1.0-hybrid gene00652-v1.0-hybrid gene19580-v1.0-hybrid gene00784-v1.0-hybrid gene16512-v1.0-hybrid gene24272-v1.0-hybrid gene11030-v1.0-hybrid gene15647-v1.0-hybrid gene31845-v1.0-hybrid
gene09074-v1.0-hybrid gene04392-v1.0-hybrid gene11632-v1.0-hybrid gene19444-v1.0-hybrid gene08448-v1.0-hybrid gene01769-v1.0-hybrid gene00628-v1.0-hybrid gene30818-v1.0-hybrid gene29439-v1.0-hybrid gene04197-v1.0-hybrid gene14564-v1.0-hybrid gene10855-v1.0-hybrid gene11505-v1.0-hybrid gene15222-v1.0-hybrid gene15315-v1.0-hybrid gene08152-v1.0-hybrid gene04538-v1.0-hybrid gene14683-v1.0-hybrid gene17452-v1.0-hybrid gene31853-v1.0-hybrid gene03213-v1.0-hybrid gene14570-v1.0-hybrid gene19476-v1.0-hybrid gene08682-v1.0-hybrid gene03708-v1.0-hybrid
gene08580-v1.0-hybrid gene09384-v1.0-hybrid gene01053-v1.0-hybrid gene04472-v1.0-hybrid gene13166-v1.0-hybrid gene15510-v1.0-hybrid gene03278-v1.0-hybrid gene23197-v1.0-hybrid gene07488-v1.0-hybrid gene18341-v1.0-hybrid gene31270-v1.0-hybrid gene07518-v1.0-hybrid gene26333-v1.0-hybrid gene08599-v1.0-hybrid gene29062-v1.0-hybrid gene09385-v1.0-hybrid gene26891-v1.0-hybrid gene26862-v1.0-hybrid gene19706-v1.0-hybrid gene22410-v1.0-hybrid gene31297-v1.0-hybrid gene05550-v1.0-hybrid gene25595-v1.0-hybrid gene05698-v1.0-hybrid gene05598-v1.0-hybrid
gene09858-v1.0-hybrid gene27173-v1.0-hybrid gene30766-v1.0-hybrid gene34335-v1.0-hybrid gene28010-v1.0-hybrid gene03815-v1.0-hybrid gene30703-v1.0-hybrid gene25276-v1.0-hybrid gene09811-v1.0-hybrid gene06570-v1.0-hybrid gene25547-v1.0-hybrid gene25305-v1.0-hybrid gene27271-v1.0-hybrid gene13791-v1.0-hybrid gene21564-v1.0-hybrid gene14901-v1.0-hybrid gene32180-v1.0-hybrid gene01361-v1.0-hybrid gene31091-v1.0-hybrid gene11297-v1.0-hybrid gene06332-v1.0-hybrid gene13839-v1.0-hybrid gene31663-v1.0-hybrid gene05642-v1.0-hybrid gene31086-v1.0-hybrid
gene25969-v1.0-hybrid gene13195-v1.0-hybrid gene32018-v1.0-hybrid gene21444-v1.0-hybrid gene02387-v1.0-hybrid gene05024-v1.0-hybrid gene24894-v1.0-hybrid gene10055-v1.0-hybrid gene15214-v1.0-hybrid gene21431-v1.0-hybrid gene32599-v1.0-hybrid gene11669-v1.0-hybrid gene21521-v1.0-hybrid gene07900-v1.0-hybrid gene09000-v1.0-hybrid gene18861-v1.0-hybrid gene23549-v1.0-hybrid gene04840-v1.0-hybrid gene25579-v1.0-hybrid gene11618-v1.0-hybrid gene28436-v1.0-hybrid gene26562-v1.0-hybrid gene00623-v1.0-hybrid gene30456-v1.0-hybrid gene13925-v1.0-hybrid
gene09179-v1.0-hybrid gene00228-v1.0-hybrid gene11777-v1.0-hybrid gene13080-v1.0-hybrid gene11376-v1.0-hybrid gene02485-v1.0-hybrid gene31985-v1.0-hybrid gene18714-v1.0-hybrid gene00561-v1.0-hybrid gene09174-v1.0-hybrid gene09726-v1.0-hybrid gene00545-v1.0-hybrid gene15887-v1.0-hybrid gene01113-v1.0-hybrid gene25593-v1.0-hybrid gene04480-v1.0-hybrid gene30040-v1.0-hybrid gene08592-v1.0-hybrid gene15124-v1.0-hybrid gene16168-v1.0-hybrid gene25108-v1.0-hybrid gene15728-v1.0-hybrid gene03695-v1.0-hybrid gene29451-v1.0-hybrid gene26022-v1.0-hybrid
gene12762-v1.0-hybrid gene10311-v1.0-hybrid gene07968-v1.0-hybrid gene08879-v1.0-hybrid gene14537-v1.0-hybrid gene15536-v1.0-hybrid gene28516-v1.0-hybrid gene26074-v1.0-hybrid gene16497-v1.0-hybrid gene34948-v1.0-hybrid gene14669-v1.0-hybrid gene14770-v1.0-hybrid gene16771-v1.0-hybrid gene03198-v1.0-hybrid gene08322-v1.0-hybrid gene11557-v1.0-hybrid gene00353-v1.0-hybrid gene24619-v1.0-hybrid gene31984-v1.0-hybrid gene27462-v1.0-hybrid gene31191-v1.0-hybrid gene27851-v1.0-hybrid gene03276-v1.0-hybrid gene28703-v1.0-hybrid gene11996-v1.0-hybrid
gene15544-v1.0-hybrid gene20983-v1.0-hybrid gene20651-v1.0-hybrid gene24362-v1.0-hybrid gene01890-v1.0-hybrid gene27269-v1.0-hybrid gene21620-v1.0-hybrid gene13502-v1.0-hybrid gene16695-v1.0-hybrid gene00725-v1.0-hybrid gene10820-v1.0-hybrid gene25596-v1.0-hybrid gene13801-v1.0-hybrid gene06693-v1.0-hybrid gene31579-v1.0-hybrid gene24407-v1.0-hybrid gene26285-v1.0-hybrid gene03680-v1.0-hybrid gene26495-v1.0-hybrid gene11299-v1.0-hybrid gene28552-v1.0-hybrid gene30694-v1.0-hybrid gene34377-v1.0-hybrid gene21194-v1.0-hybrid gene12685-v1.0-hybrid
gene00817-v1.0-hybrid gene29150-v1.0-hybrid gene21367-v1.0-hybrid gene02447-v1.0-hybrid gene14707-v1.0-hybrid gene08301-v1.0-hybrid gene13903-v1.0-hybrid gene10100-v1.0-hybrid gene28949-v1.0-hybrid gene10853-v1.0-hybrid gene34841-v1.0-hybrid gene28334-v1.0-hybrid gene06719-v1.0-hybrid gene28268-v1.0-hybrid gene10508-v1.0-hybrid gene30039-v1.0-hybrid gene16286-v1.0-hybrid gene08807-v1.0-hybrid gene14081-v1.0-hybrid gene28589-v1.0-hybrid gene01265-v1.0-hybrid gene05093-v1.0-hybrid gene34580-v1.0-hybrid gene10854-v1.0-hybrid gene14806-v1.0-hybrid
gene03279-v1.0-hybrid gene02277-v1.0-hybrid gene07687-v1.0-hybrid gene30929-v1.0-hybrid gene00866-v1.0-hybrid gene25796-v1.0-hybrid gene05557-v1.0-hybrid gene20251-v1.0-hybrid gene26546-v1.0-hybrid gene15409-v1.0-hybrid gene19750-v1.0-hybrid gene13675-v1.0-hybrid gene03445-v1.0-hybrid gene15581-v1.0-hybrid gene11483-v1.0-hybrid gene15537-v1.0-hybrid gene26422-v1.0-hybrid gene09681-v1.0-hybrid gene19585-v1.0-hybrid gene03765-v1.0-hybrid gene09248-v1.0-hybrid gene23728-v1.0-hybrid gene30315-v1.0-hybrid gene10152-v1.0-hybrid gene03575-v1.0-hybrid
gene26245-v1.0-hybrid gene05304-v1.0-hybrid gene11992-v1.0-hybrid gene03703-v1.0-hybrid gene25718-v1.0-hybrid gene11995-v1.0-hybrid gene25785-v1.0-hybrid gene09209-v1.0-hybrid gene28948-v1.0-hybrid gene04790-v1.0-hybrid gene00388-v1.0-hybrid gene21597-v1.0-hybrid gene26136-v1.0-hybrid gene31401-v1.0-hybrid gene24561-v1.0-hybrid gene05300-v1.0-hybrid gene11170-v1.0-hybrid gene16525-v1.0-hybrid gene11631-v1.0-hybrid gene09641-v1.0-hybrid gene20534-v1.0-hybrid gene30693-v1.0-hybrid gene19922-v1.0-hybrid gene11942-v1.0-hybrid gene23720-v1.0-hybrid
gene34972-v1.0-hybrid gene25633-v1.0-hybrid gene08364-v1.0-hybrid gene12352-v1.0-hybrid gene19490-v1.0-hybrid gene16968-v1.0-hybrid gene12492-v1.0-hybrid gene07879-v1.0-hybrid gene27818-v1.0-hybrid gene05903-v1.0-hybrid gene18049-v1.0-hybrid gene27242-v1.0-hybrid gene26297-v1.0-hybrid gene34745-v1.0-hybrid gene10379-v1.0-hybrid gene01900-v1.0-hybrid gene05334-v1.0-hybrid gene20859-v1.0-hybrid gene08042-v1.0-hybrid gene06045-v1.0-hybrid gene22903-v1.0-hybrid gene05280-v1.0-hybrid gene03653-v1.0-hybrid gene11263-v1.0-hybrid gene01230-v1.0-hybrid
gene08868-v1.0-hybrid gene26958-v1.0-hybrid gene18080-v1.0-hybrid gene08268-v1.0-hybrid gene30882-v1.0-hybrid gene32409-v1.0-hybrid gene01052-v1.0-hybrid gene20918-v1.0-hybrid gene10624-v1.0-hybrid gene16798-v1.0-hybrid gene06334-v1.0-hybrid gene30746-v1.0-hybrid gene15193-v1.0-hybrid gene12578-v1.0-hybrid gene30860-v1.0-hybrid gene08632-v1.0-hybrid gene12106-v1.0-hybrid gene19811-v1.0-hybrid gene28415-v1.0-hybrid gene29654-v1.0-hybrid gene10174-v1.0-hybrid gene26733-v1.0-hybrid gene14239-v1.0-hybrid gene15173-v1.0-hybrid gene11625-v1.0-hybrid
gene23011-v1.0-hybrid gene30146-v1.0-hybrid gene26218-v1.0-hybrid gene04420-v1.0-hybrid gene00703-v1.0-hybrid gene07930-v1.0-hybrid gene10457-v1.0-hybrid gene32412-v1.0-hybrid gene14808-v1.0-hybrid gene00261-v1.0-hybrid gene29721-v1.0-hybrid gene26519-v1.0-hybrid gene09525-v1.0-hybrid gene25598-v1.0-hybrid gene15984-v1.0-hybrid gene21761-v1.0-hybrid gene31087-v1.0-hybrid gene10870-v1.0-hybrid gene10962-v1.0-hybrid gene05076-v1.0-hybrid gene02672-v1.0-hybrid gene07688-v1.0-hybrid gene17114-v1.0-hybrid gene30803-v1.0-hybrid gene03403-v1.0-hybrid
gene05358-v1.0-hybrid gene03165-v1.0-hybrid gene30850-v1.0-hybrid gene26241-v1.0-hybrid gene27722-v1.0-hybrid gene03689-v1.0-hybrid gene18259-v1.0-hybrid gene07939-v1.0-hybrid gene15603-v1.0-hybrid gene23876-v1.0-hybrid gene13973-v1.0-hybrid gene13904-v1.0-hybrid gene17569-v1.0-hybrid gene31213-v1.0-hybrid gene11124-v1.0-hybrid gene04481-v1.0-hybrid gene15779-v1.0-hybrid gene21168-v1.0-hybrid gene13504-v1.0-hybrid gene27559-v1.0-hybrid gene15410-v1.0-hybrid gene20793-v1.0-hybrid gene11572-v1.0-hybrid gene10939-v1.0-hybrid gene09932-v1.0-hybrid
gene08771-v1.0-hybrid gene13505-v1.0-hybrid gene10601-v1.0-hybrid gene11976-v1.0-hybrid gene14915-v1.0-hybrid gene32263-v1.0-hybrid gene28838-v1.0-hybrid gene32051-v1.0-hybrid gene09528-v1.0-hybrid gene08188-v1.0-hybrid gene11266-v1.0-hybrid gene07865-v1.0-hybrid gene03362-v1.0-hybrid gene18005-v1.0-hybrid gene19519-v1.0-hybrid gene07415-v1.0-hybrid gene18343-v1.0-hybrid gene09542-v1.0-hybrid gene13177-v1.0-hybrid gene02658-v1.0-hybrid gene05751-v1.0-hybrid gene29554-v1.0-hybrid gene12579-v1.0-hybrid gene12528-v1.0-hybrid gene08502-v1.0-hybrid
gene23498-v1.0-hybrid gene01612-v1.0-hybrid gene11610-v1.0-hybrid gene15152-v1.0-hybrid gene30273-v1.0-hybrid gene24024-v1.0-hybrid gene07647-v1.0-hybrid gene08737-v1.0-hybrid gene17835-v1.0-hybrid gene03199-v1.0-hybrid gene05340-v1.0-hybrid gene23367-v1.0-hybrid gene09101-v1.0-hybrid gene32181-v1.0-hybrid gene18726-v1.0-hybrid gene13762-v1.0-hybrid gene03302-v1.0-hybrid gene26846-v1.0-hybrid gene29850-v1.0-hybrid gene03969-v1.0-hybrid gene34695-v1.0-hybrid gene07068-v1.0-hybrid gene31013-v1.0-hybrid gene16670-v1.0-hybrid gene18144-v1.0-hybrid
gene22767-v1.0-hybrid gene12076-v1.0-hybrid gene34140-v1.0-hybrid gene16358-v1.0-hybrid gene32597-v1.0-hybrid gene30504-v1.0-hybrid gene23222-v1.0-hybrid gene00732-v1.0-hybrid gene04941-v1.0-hybrid gene06018-v1.0-hybrid gene21292-v1.0-hybrid gene21064-v1.0-hybrid gene07703-v1.0-hybrid gene15268-v1.0-hybrid gene23111-v1.0-hybrid gene18326-v1.0-hybrid gene04946-v1.0-hybrid gene18172-v1.0-hybrid gene25099-v1.0-hybrid gene10533-v1.0-hybrid gene33878-v1.0-hybrid gene09067-v1.0-hybrid gene10826-v1.0-hybrid gene26854-v1.0-hybrid gene20921-v1.0-hybrid
gene26950-v1.0-hybrid gene20434-v1.0-hybrid gene02045-v1.0-hybrid gene21627-v1.0-hybrid gene11555-v1.0-hybrid gene26124-v1.0-hybrid gene26423-v1.0-hybrid gene11300-v1.0-hybrid gene04555-v1.0-hybrid gene29811-v1.0-hybrid gene06588-v1.0-hybrid gene06384-v1.0-hybrid gene24036-v1.0-hybrid gene10107-v1.0-hybrid gene24490-v1.0-hybrid gene09606-v1.0-hybrid gene26130-v1.0-hybrid gene29819-v1.0-hybrid gene11577-v1.0-hybrid gene02228-v1.0-hybrid gene10699-v1.0-hybrid gene14769-v1.0-hybrid gene19994-v1.0-hybrid gene00881-v1.0-hybrid gene26538-v1.0-hybrid
gene26842-v1.0-hybrid gene29752-v1.0-hybrid gene12044-v1.0-hybrid gene22500-v1.0-hybrid gene24054-v1.0-hybrid gene21644-v1.0-hybrid gene04372-v1.0-hybrid gene03913-v1.0-hybrid gene03433-v1.0-hybrid gene03979-v1.0-hybrid gene10938-v1.0-hybrid gene18979-v1.0-hybrid gene02498-v1.0-hybrid gene15987-v1.0-hybrid gene12793-v1.0-hybrid gene14668-v1.0-hybrid gene09285-v1.0-hybrid gene27738-v1.0-hybrid gene18755-v1.0-hybrid gene03585-v1.0-hybrid gene03888-v1.0-hybrid gene05013-v1.0-hybrid gene21430-v1.0-hybrid gene26198-v1.0-hybrid gene30681-v1.0-hybrid
gene23252-v1.0-hybrid gene02257-v1.0-hybrid gene24032-v1.0-hybrid gene30382-v1.0-hybrid gene06418-v1.0-hybrid gene11086-v1.0-hybrid gene04947-v1.0-hybrid gene07931-v1.0-hybrid gene26055-v1.0-hybrid gene08363-v1.0-hybrid gene22749-v1.0-hybrid gene21343-v1.0-hybrid gene12500-v1.0-hybrid gene30915-v1.0-hybrid gene08049-v1.0-hybrid gene16517-v1.0-hybrid gene28427-v1.0-hybrid gene20736-v1.0-hybrid gene05582-v1.0-hybrid gene30261-v1.0-hybrid gene03729-v1.0-hybrid gene29309-v1.0-hybrid gene12058-v1.0-hybrid gene29555-v1.0-hybrid gene26638-v1.0-hybrid
gene10890-v1.0-hybrid gene24620-v1.0-hybrid gene08948-v1.0-hybrid gene11422-v1.0-hybrid gene11119-v1.0-hybrid gene05978-v1.0-hybrid gene03690-v1.0-hybrid gene25797-v1.0-hybrid gene21963-v1.0-hybrid gene14787-v1.0-hybrid gene23712-v1.0-hybrid gene11140-v1.0-hybrid gene14630-v1.0-hybrid gene23878-v1.0-hybrid gene18431-v1.0-hybrid gene20462-v1.0-hybrid gene31598-v1.0-hybrid gene07328-v1.0-hybrid gene16057-v1.0-hybrid gene21741-v1.0-hybrid gene14163-v1.0-hybrid gene19763-v1.0-hybrid gene18440-v1.0-hybrid gene15458-v1.0-hybrid gene27270-v1.0-hybrid
gene16338-v1.0-hybrid gene06359-v1.0-hybrid gene15420-v1.0-hybrid gene21570-v1.0-hybrid gene21770-v1.0-hybrid gene23826-v1.0-hybrid gene26279-v1.0-hybrid gene20075-v1.0-hybrid gene11256-v1.0-hybrid gene10151-v1.0-hybrid gene11908-v1.0-hybrid gene24994-v1.0-hybrid gene00818-v1.0-hybrid gene28175-v1.0-hybrid gene01492-v1.0-hybrid gene28393-v1.0-hybrid gene08302-v1.0-hybrid gene29864-v1.0-hybrid gene05549-v1.0-hybrid gene30204-v1.0-hybrid gene01659-v1.0-hybrid gene24679-v1.0-hybrid gene30807-v1.0-hybrid gene16821-v1.0-hybrid gene15559-v1.0-hybrid
gene10849-v1.0-hybrid gene26478-v1.0-hybrid gene13174-v1.0-hybrid gene28216-v1.0-hybrid gene08293-v1.0-hybrid gene20799-v1.0-hybrid gene11761-v1.0-hybrid gene07441-v1.0-hybrid gene09854-v1.0-hybrid gene31491-v1.0-hybrid gene06374-v1.0-hybrid gene22427-v1.0-hybrid gene24324-v1.0-hybrid gene02700-v1.0-hybrid gene31428-v1.0-hybrid gene32292-v1.0-hybrid gene04305-v1.0-hybrid gene29584-v1.0-hybrid gene17250-v1.0-hybrid gene33888-v1.0-hybrid gene08365-v1.0-hybrid gene28188-v1.0-hybrid gene24744-v1.0-hybrid gene27809-v1.0-hybrid gene15051-v1.0-hybrid
gene12769-v1.0-hybrid gene08542-v1.0-hybrid gene05836-v1.0-hybrid gene21590-v1.0-hybrid gene06696-v1.0-hybrid gene30796-v1.0-hybrid gene22755-v1.0-hybrid gene03916-v1.0-hybrid gene28594-v1.0-hybrid gene27871-v1.0-hybrid gene31427-v1.0-hybrid gene06747-v1.0-hybrid gene31032-v1.0-hybrid gene13199-v1.0-hybrid gene22621-v1.0-hybrid gene12518-v1.0-hybrid gene09755-v1.0-hybrid gene07978-v1.0-hybrid gene03973-v1.0-hybrid gene24425-v1.0-hybrid gene11335-v1.0-hybrid gene28151-v1.0-hybrid gene06510-v1.0-hybrid gene08000-v1.0-hybrid gene15240-v1.0-hybrid
gene30285-v1.0-hybrid gene28428-v1.0-hybrid gene29460-v1.0-hybrid gene28333-v1.0-hybrid gene08991-v1.0-hybrid gene28870-v1.0-hybrid gene11222-v1.0-hybrid gene06553-v1.0-hybrid gene01263-v1.0-hybrid gene16671-v1.0-hybrid gene09642-v1.0-hybrid gene31553-v1.0-hybrid gene05765-v1.0-hybrid gene03870-v1.0-hybrid gene23781-v1.0-hybrid gene01528-v1.0-hybrid gene19588-v1.0-hybrid gene22529-v1.0-hybrid gene00188-v1.0-hybrid gene19584-v1.0-hybrid gene10536-v1.0-hybrid gene26865-v1.0-hybrid gene15035-v1.0-hybrid gene02671-v1.0-hybrid gene29569-v1.0-hybrid
gene19583-v1.0-hybrid gene06820-v1.0-hybrid gene01569-v1.0-hybrid gene26561-v1.0-hybrid gene19729-v1.0-hybrid gene21532-v1.0-hybrid gene00540-v1.0-hybrid gene08600-v1.0-hybrid gene31535-v1.0-hybrid gene22809-v1.0-hybrid gene25656-v1.0-hybrid gene32474-v1.0-hybrid gene17111-v1.0-hybrid gene19226-v1.0-hybrid gene00598-v1.0-hybrid gene25139-v1.0-hybrid gene16811-v1.0-hybrid gene03406-v1.0-hybrid gene06451-v1.0-hybrid gene09563-v1.0-hybrid gene33942-v1.0-hybrid gene18425-v1.0-hybrid gene25907-v1.0-hybrid gene22540-v1.0-hybrid gene11482-v1.0-hybrid
gene02450-v1.0-hybrid gene15309-v1.0-hybrid gene31556-v1.0-hybrid gene09805-v1.0-hybrid gene26866-v1.0-hybrid gene15288-v1.0-hybrid gene23086-v1.0-hybrid gene15485-v1.0-hybrid gene23780-v1.0-hybrid gene19486-v1.0-hybrid gene05926-v1.0-hybrid gene08048-v1.0-hybrid gene14652-v1.0-hybrid gene05110-v1.0-hybrid gene11791-v1.0-hybrid

Regulon: gene06790-v1.0-hybrid targets
